Organism: Serinus canaria. Proteins placed by automatic annotation (unreviewed entries).

Sub-pathway: (R)-lactate from methylglyoxal
Step 1 of 2: lactoylglutathione lyase (EC 4.4.1.5). Genes: GLO1 (A0A8C9NKY0)
  (R)-S-lactoylglutathione = methylglyoxal + glutathione [RHEA:19069]

Not placed at a step:
Other members. Genes: GLO1 (A0A8C9NJH0)

Pathway: methylglyoxal degradation (secondary metabolite metabolism) in Serinus canaria.
